Aminobenzoate degradation - Gracilibacillus caseinilyticus
KEGG pathway gcs00627
Organism: Gracilibacillus caseinilyticus (Prokaryotes > Bacteria > Bacilli > Gracilibacillus)
Projected from a reference pathway through KEGG orthologs, so not all of it need apply to this organism.
Class: Metabolism > Xenobiotics biodegradation and metabolism

Reactions:
* Benzoyl phosphate => Benzoate. Benzoyl phosphate + H2O <=> Benzoate + Orthophosphate (R01421, EC 3.6.1.7). Catalysed by acylphosphatase: MUN88_16475.
* Parathion => Paraoxon. Parathion + [Reduced NADPH---hemoprotein reductase] + Oxygen <=> Paraoxon + [Oxidized NADPH---hemoprotein reductase] + Sulfur + H2O (R05259, EC 1.14.14.1). Catalysed by cytochrome P450 / NADPH-cytochrome P450 reductase: MUN88_12310.
* Benzamide => Benzoate. Benzamide + H2O <=> Benzoate + Ammonia (R05590, EC 3.5.1.4). Catalysed by amidase: MUN88_03710, MUN88_04085.
